Chromatin organisation > chromatin structure > DNA bending > architectural protein (HMG-B)
Citrus clementina, MapMan bin assignment (PLAZA 5.0)

Identifier: 12.1.3.1
Parent bin: Chromatin organisation > chromatin structure > DNA bending

Genes assigned to this bin (10):
- Ciclev10023918m.g
- LOC18031239 (high mobility group B protein 15)
- LOC18037272 (high mobility group B protein 4)
- LOC18038878 (high mobility group B protein 1)
- LOC18040827 (high mobility group B protein 3)
- LOC18041139 (high mobility group B protein 9)
- LOC18044076 (high mobility group B protein 1)
- LOC18050659 (high mobility group B protein 7)
- LOC18053280 (high mobility group B protein 14)
- LOC18055496 (high mobility group B protein 10)
